Nucleotide Salvage Pathway in Bacillus marisflavi JCM 11544
Subsystem of EMBL GEMs Bacillus marisflavi JCM 11544, a genome-scale metabolic model of Bacillus marisflavi JCM 11544. It holds 97 reactions and 61 genes.
The model file names no subsystems; reactions are grouped by the subsystem or pathway that their identifiers have in BiGG, VMH, KEGG or MetaCyc, so a group may be only a fragment of its pathway.

- 2',3'-Cyclic UMP + H2O → 3'-UMP + H+ in the periplasm. 2',3'-cyclic-nucleotide phosphodiesterase (UMP) (periplasm) (EC 3.1.4.16), encoded by WP_053429058.1.
- 3'-UMP + H2O → Phosphate + Uridine in the periplasm. 3'-nucleotidase (UMP) (periplasm) (EC 3.1.3.6), encoded by WP_053429058.1.
- 2',3'-Cyclic CMP + H2O → 3'-cmp + H+ in the periplasm. 2',3'-cyclic-nucleotide phosphodiesterase (CMP) (periplasm) (EC 3.1.4.16), encoded by WP_053429058.1.
- 3'-cmp + H2O → Cytidine + Phosphate in the periplasm. 3'-nucleotidase (CMP) (periplasm) (EC 3.1.3.6), encoded by WP_053429058.1.
- 2',3'-Cyclic AMP + H2O → 3'-AMP + H+ in the periplasm. 2',3'-cyclic-nucleotide phosphodiesterase (AMP) (periplasm) (EC 3.1.4.16), encoded by WP_053429058.1.
- 3'-AMP + H2O → Adenosine + Phosphate in the periplasm. 3'-nucleotidase (AMP) (periplasm) (EC 3.1.3.6), encoded by WP_053429058.1.
- 2',3'-Cyclic GMP + H2O → 3'-GMP + H+ in the periplasm. 2',3'-cyclic-nucleotide phosphodiesterase (GMP) (periplasm) (EC 3.1.4.16), encoded by WP_053429058.1.
- 3'-GMP + H2O → Guanosine + Phosphate in the periplasm. 3'-nucleotidase (GMP) (periplasm) (EC 3.1.3.6), encoded by WP_053429058.1.
- AMP + ATP ⇌ 2 ADP in the cytosol. Adenylate kinase (EC 2.7.4.3), encoded by WP_048007626.1.
- ATP → CAMP + Diphosphate in the cytosol. Adenylate cyclase (EC 4.6.1.1), no gene assigned.
- CAMP + H2O → AMP + H+ in the cytosol. 3',5'-cyclic-nucleotide phosphodiesterase (EC 3.1.4.53), encoded by WP_082346802.1.
- ATP + H+ + H2O → ITP + Ammonium in the cytosol. ATP amine hydrolysis (spontaneous) (EC 3.5.4.18), spontaneous (no gene).
- H2O + ITP → H+ + IDP + Phosphate in the cytosol. Nucleoside-triphosphatase (ITP) (EC 3.6.1.5), encoded by WP_053426296.1 or rsgA.
- H2O + ITP → H+ + IMP + Diphosphate in the cytosol. Nucleoside triphosphate pyrophosphorylase (itp) (EC 3.6.1.8), encoded by WP_053426401.1 or WP_053430015.1.
- Cytosine + H+ + H2O → Ammonium + Uracil in the cytosol. Cytosine deaminase (EC 3.5.4.1), encoded by WP_053428737.1.
- Deoxyuridine + Phosphate ⇌ 2-Deoxy-D-ribose 1-phosphate + Uracil in the cytosol. Deoxyuridine phosphorylase (EC 2.4.2.4), encoded by WP_053426680.1.
- Deoxyadenosine + Phosphate ⇌ 2-Deoxy-D-ribose 1-phosphate + Adenine in the cytosol. Purine-nucleoside phosphorylase (Deoxyadenosine) (EC 2.4.2.1), encoded by WP_053426679.1 or deoD.
- Deoxyguanosine + Phosphate ⇌ 2-Deoxy-D-ribose 1-phosphate + Guanine in the cytosol. Purine-nucleoside phosphorylase (Deoxyguanosine) (EC 2.4.2.4), encoded by WP_053426679.1 or deoD.
- Deoxyinosine + Phosphate ⇌ 2-Deoxy-D-ribose 1-phosphate + Hypoxanthine in the cytosol. Purine-nucleoside phosphorylase (Deoxyinosine) (EC 2.4.2.4), encoded by WP_053426679.1 or deoD.
- Phosphate + Thymidine ⇌ 2-Deoxy-D-ribose 1-phosphate + Thymine in the cytosol. Thymidine phosphorylase (EC 2.4.2.4), encoded by WP_053426680.1.
- Hypoxanthine + 5-Phospho-alpha-D-ribose 1-diphosphate → IMP + Diphosphate in the cytosol. Hypoxanthine phosphoribosyltransferase (Hypoxanthine) (EC 2.4.2.8), encoded by hpt.
- Inosine + Phosphate ⇌ Hypoxanthine + Alpha-D-Ribose 1-phosphate in the cytosol. Purine-nucleoside phosphorylase (Inosine) (EC 2.4.2.15), encoded by WP_053426679.1 or deoD.
- Adenosine + Phosphate ⇌ Adenine + Alpha-D-Ribose 1-phosphate in the cytosol. Purine-nucleoside phosphorylase (Adenosine) (EC 2.4.2.1), encoded by WP_053426679.1 or deoD.
- Adenine + H+ + H2O → Hypoxanthine + Ammonium in the cytosol. Adenine deaminase (EC 3.5.4.2), encoded by WP_053428038.1 or WP_053428794.1 or WP_053428906.1 or WP_053429860.1.
- Adenine + 5-Phospho-alpha-D-ribose 1-diphosphate → AMP + Diphosphate in the cytosol. Adenine phosphoribosyltransferase (EC 2.4.2.8), encoded by K6T23_RS15165 or purR.
- Guanosine + Phosphate ⇌ Guanine + Alpha-D-Ribose 1-phosphate in the cytosol. Purine-nucleoside phosphorylase (Guanosine) (EC 2.4.2.15), encoded by WP_053426679.1 or deoD.
- Guanine + 5-Phospho-alpha-D-ribose 1-diphosphate → GMP + Diphosphate in the cytosol. Guanine phosphoribosyltransferase (EC 2.4.2.8), encoded by hpt or purR.
- ATP + GMP ⇌ ADP + GDP in the cytosol. Guanylate kinase (GMP:ATP) (EC 2.7.4.8), encoded by gmk.
- GMP + H2O → Guanosine + Phosphate in the cytosol. 5'-nucleotidase (GMP) (EC 3.1.3.5), encoded by WP_053429058.1.
- Phosphate + Xanthosine ⇌ Alpha-D-Ribose 1-phosphate + Xanthine in the cytosol. Purine-nucleoside phosphorylase (Xanthosine) (EC 2.4.2.1), encoded by WP_053426679.1 or deoD.
- Phosphate + Uridine ⇌ Alpha-D-Ribose 1-phosphate + Uracil in the cytosol. Pyrimidine-nucleoside phosphorylase (uracil) (EC 2.4.2.3), encoded by WP_053426680.1.
- 5-Phospho-alpha-D-ribose 1-diphosphate + Uracil → Diphosphate + UMP in the cytosol. Uracil phosphoribosyltransferase (EC 2.4.2.9), encoded by upp or WP_079516717.1.
- H2O + UMP → Phosphate + Uridine in the cytosol. 5'-nucleotidase (UMP) (EC 3.1.3.5), encoded by WP_053426667.1 or WP_053426951.1 or WP_053429058.1 or WP_082346869.1.
- ATP + Uridine → ADP + H+ + UMP in the cytosol. Uridine kinase  ATPUridine (EC 2.7.1.48), encoded by udk.
- ATP + UMP ⇌ ADP + UDP in the cytosol. UMP kinase (EC 2.7.4.4), encoded by WP_053426722.1 or WP_053427273.1.
- GTP + Uridine → GDP + H+ + UMP in the cytosol. Uridine kinase (GTP:Uridine) (EC 2.7.1.48), encoded by udk or WP_053429175.1.
- 5-Phospho-alpha-D-ribose 1-diphosphate + Xanthine → Diphosphate + Xanthosine 5'-phosphate in the cytosol. Xanthine phosphoribosyltransferase (EC 2.4.2.8), encoded by WP_053426981.1.
- H2O + Xanthosine 5'-phosphate → Phosphate + Xanthosine in the cytosol. 5'-nucleotidase (XMP) (EC 3.1.3.5), encoded by WP_053429058.1.
- H2O + Xanthosine → D-Ribose + Xanthine in the cytosol. Xanthosine hydrolase (EC 3.2.2.1), encoded by WP_053428798.1.
- ATP + CMP ⇌ ADP + CDP in the cytosol. Cytidylate kinase (CMP) (EC 2.7.4.25), encoded by WP_053426722.1.
- ATP + CDP ⇌ ADP + CTP in the cytosol. Nucleoside-diphosphate kinase (ATP:CDP) (EC 2.7.4.6), encoded by ndk.
- CTP + H2O → CDP + H+ + Phosphate in the cytosol. Nucleoside-triphosphatase (CTP) (EC 3.6.1.5), encoded by rsgA.
- CDP + Reduced thioredoxin → DCDP + H2O + Oxidized thioredoxin in the cytosol. Ribonucleoside-diphosphate reductase (CDP) (EC 1.17.4.1), encoded by WP_053426607.1 or WP_082346864.1 or (K6T23_RS08770 and WP_053427505.1).
- ATP + DCMP ⇌ ADP + DCDP in the cytosol. Cytidylate kinase (dCMP) (EC 2.7.4.25), encoded by WP_053426722.1.
- ATP + DCDP ⇌ ADP + DCTP in the cytosol. Nucleoside-diphosphate kinase (ATP:dCDP) (EC 2.7.4.6), encoded by ndk.
- DCTP + H2O → DCMP + H+ + Diphosphate in the cytosol. Nucleoside triphosphate pyrophosphorylase (dctp) (EC 3.6.1.65), encoded by K6T23_RS18385 or WP_053426802.1 or WP_053428921.1 or WP_053430015.1.
- DCMP + H2O → Deoxycytidine + Phosphate in the cytosol. 5'-nucleotidase (dCMP) (EC 3.1.3.89), encoded by WP_053429058.1 or K6T23_RS18520.
- Deoxycytidine + H+ + H2O → Deoxyuridine + Ammonium in the cytosol. Deoxycytidine deaminase (EC 3.5.4.5), encoded by WP_053426531.1 or WP_053427869.1.
- ATP + Deoxyuridine → ADP + DUMP + H+ in the cytosol. Deoxyuridine kinase (ATP:Deoxyuridine) (EC 2.7.1.21), encoded by WP_048004837.1.
- DUMP + H2O → Deoxyuridine + Phosphate in the cytosol. 5'-nucleotidase (dUMP) (EC 3.1.3.89), encoded by WP_053426667.1 or WP_053426951.1 or WP_053429058.1 or K6T23_RS18520 or WP_082346869.1.
- DUMP + 5,10-Methylenetetrahydrofolate → 7,8-Dihydrofolate + DTMP in the cytosol. Thymidylate synthase (EC 2.1.1.45), encoded by WP_053426803.1.
- ATP + DTMP ⇌ ADP + DTDP in the cytosol. DTMP kinase (EC 2.7.4.9), encoded by WP_053430010.1.
- ATP + DTDP ⇌ ADP + DTTP in the cytosol. Nucleoside-diphosphate kinase (ATP:dTDP) (EC 2.7.4.6), encoded by ndk.
- DTTP + H2O → DTMP + H+ + Diphosphate in the cytosol. Nucleoside triphosphate pyrophosphorylase (dttp) (EC 3.6.1.19), encoded by WP_053426802.1 or WP_053430015.1.
- DTMP + H2O → Phosphate + Thymidine in the cytosol. 5'-nucleotidase (dTMP) (EC 3.1.3.89), encoded by WP_053426667.1 or WP_053426951.1 or WP_053429058.1 or K6T23_RS18520 or WP_082346869.1.
- ATP + Thymidine → ADP + DTMP + H+ in the cytosol. Thymidine kinase (ATP:thymidine) (EC 2.7.1.21), encoded by WP_048004837.1.
- ATP + DUMP ⇌ ADP + DUDP in the cytosol. Uridylate kinase (dUMP) (EC 2.7.4.9), encoded by WP_053426722.1 or WP_053427273.1 or WP_053430010.1.
- ATP + DUDP ⇌ ADP + DUTP in the cytosol. Nucleoside-diphosphate kinase (ATP:dUDP) (EC 2.7.4.6), encoded by ndk.
- DUTP + H2O → DUMP + H+ + Diphosphate in the cytosol. DUTP diphosphatase (EC 3.6.1.23), encoded by WP_053426802.1.
- CTP + H2O → CMP + H+ + Diphosphate in the cytosol. Nucleoside triphosphate pyrophosphorylase (ctp) (EC 3.6.1.8), encoded by K6T23_RS18385 or WP_053428921.1 or WP_053430015.1.
- CTP + Reduced thioredoxin → DCTP + H2O + Oxidized thioredoxin in the cytosol. Ribonucleoside triphosphate reductase  CTP (EC 1.17.4.2), encoded by K6T23_RS17480.
- 2 GTP → 2 Diphosphate + Cyclic diguanosine monophosphate in the cytosol. Diguanylate cyclase, encoded by K6T23_RS20610 or WP_053426323.1 or WP_053427931.1 or WP_053428210.1 or WP_053428304.1 or WP_053429012.1 or WP_053429138.1 or WP_053429844.1 or WP_082346652.1 or WP_082347044.1.
- GTP + 2 H2O → GMP + 2 H+ + 2 Phosphate in the cytosol. GTP diphosphohydrolase (EC 3.6.1.5), encoded by WP_082346973.1.
- GTP + H+ + H2O → Ammonium + XTP in the cytosol. GTP amine hydrolysis (spontaneous), spontaneous (no gene).
- H2O + XTP → H+ + Diphosphate + Xanthosine 5'-phosphate in the cytosol. Nucleoside triphosphate pyrophosphorylase (xtp) (EC 3.6.1.66), encoded by WP_053426401.1.
- H2O + Inosine → Hypoxanthine + D-Ribose in the cytosol. Inosine hydrolase (EC 3.2.2.8), encoded by WP_053428798.1.
- H2O + 5-Phosphoguanylyl(3->5)guanosine → 2 GMP + H+ in the cytosol. Linear diguanylate phosphodiesterase, no gene assigned.
- ATP + GDP ⇌ ADP + GTP in the cytosol. Nucleoside-diphosphate kinase (ATP:GDP) (EC 2.7.4.6), encoded by ndk.
- ATP + UDP ⇌ ADP + UTP in the cytosol. Nucleoside-diphosphate kinase (ATP:UDP) (EC 2.7.4.6), encoded by ndk.
- H2O + UTP → H+ + Diphosphate + UMP in the cytosol. Nucleoside triphosphate pyrophosphorylase (utp) (EC 3.6.1.8), encoded by WP_053430015.1.
- Reduced thioredoxin + UTP → DUTP + H2O + Oxidized thioredoxin in the cytosol. Ribonucleoside triphosphate reductase  UTP (EC 1.17.4.2), encoded by K6T23_RS17480.
- ATP + H+ + Nicotinate D-ribonucleotide ⇌ Deamino-NAD+ + Diphosphate in the cytosol. Nicotinate-nucleotide adenylyltransferase (EC 2.7.7.18), encoded by WP_082346657.1.
- CMP + H2O → Cytidine + Phosphate in the cytosol. 5'-nucleotidase (CMP) (EC 3.1.3.91), encoded by WP_053429058.1.
- Cytidine + H+ + H2O → Ammonium + Uridine in the cytosol. Cytidine deaminase (EC 3.5.4.5), encoded by WP_053426531.1 or WP_053427869.1.
- ATP + Cytidine → ADP + CMP + H+ in the cytosol. ATP:cytidine 5'-phosphotransferase (EC 2.7.1.48), encoded by udk.
- Cytidine + GTP → CMP + GDP + H+ in the cytosol. Cytidine kinase (GTP) (EC 2.7.1.48), encoded by udk or WP_053429175.1.
- AMP + H2O → Adenosine + Phosphate in the cytosol. 5'-nucleotidase (AMP) (EC 3.1.3.5), encoded by WP_053429058.1.
- Adenosine + ATP → ADP + AMP + H+ in the cytosol. Adenosine kinase (EC 2.7.1.74), encoded by WP_053427854.1.
- GTP + H2O → GDP + H+ + Phosphate in the cytosol. Nucleoside-triphosphatase (GTP) (EC 3.6.5.6), encoded by rsgA.
- GTP + H2O → GMP + H+ + Diphosphate in the cytosol. Nucleoside triphosphate pyrophosphorylase (gtp) (EC 3.6.1.8), encoded by WP_053426802.1 or WP_053426843.1 or WP_053428945.1 or WP_053430015.1.
- ATP + H2O → AMP + H+ + Diphosphate in the cytosol. Nucleoside triphosphate pyrophosphorylase (atp) (EC 3.6.1.8), encoded by WP_053430015.1.
- ADP + Reduced thioredoxin → DADP + H2O + Oxidized thioredoxin in the cytosol. Ribonucleoside-diphosphate reductase (ADP) (EC 1.17.4.1), encoded by WP_053426607.1 or WP_082346864.1 or (K6T23_RS08770 and WP_053427505.1).
- ATP + DAMP ⇌ ADP + DADP in the cytosol. Deoxyadenylate kinase (EC 2.7.4.3), encoded by WP_048007626.1 or WP_053426754.1.
- ATP + DADP ⇌ ADP + DATP in the cytosol. Nucleoside-diphosphate kinase (ATP:dADP) (EC 2.7.4.6), encoded by ndk.
- DATP + H+ + H2O → DITP + Ammonium in the cytosol. DATP amine hydrolysis (spontaneous), spontaneous (no gene).
- DITP + H2O → DIMP + H+ + Diphosphate in the cytosol. Nucleoside triphosphate pyrophosphorylase (ditp) (EC 3.6.1.66), encoded by WP_053426401.1 or WP_053430015.1.
- DIMP + H2O → Deoxyinosine + Phosphate in the cytosol. 5'-nucleotidase (dIMP), encoded by K6T23_RS18520.
- DATP + H2O → DAMP + H+ + Diphosphate in the cytosol. Nucleoside triphosphate pyrophosphorylase (datp) (EC 3.6.1.19), encoded by WP_053430015.1.
- DAMP + H2O → Deoxyadenosine + Phosphate in the cytosol. 5'-nucleotidase (dAMP) (EC 3.1.3.89), encoded by WP_053429058.1 or K6T23_RS18520.
- GDP + Reduced thioredoxin → DGDP + H2O + Oxidized thioredoxin in the cytosol. Ribonucleoside-diphosphate reductase (GDP) (EC 1.17.4.1), encoded by WP_053426607.1 or WP_082346864.1 or (K6T23_RS08770 and WP_053427505.1).
- ATP + DGMP ⇌ ADP + DGDP in the cytosol. Deoxyguanylate kinase (dGMP:ATP) (EC 2.7.4.8), encoded by gmk.
- ATP + DGDP ⇌ ADP + DGTP in the cytosol. Nucleoside-diphosphate kinase (ATP:dGDP) (EC 2.7.4.6), encoded by ndk.
- DGTP + H2O → DGMP + H+ + Diphosphate in the cytosol. Nucleoside triphosphate pyrophosphorylase (dgtp) (EC 3.6.1.19), encoded by WP_053426802.1 or WP_053426843.1 or WP_053428945.1 or WP_053430015.1.
- DGMP + H2O → Deoxyguanosine + Phosphate in the cytosol. 5'-nucleotidase (dGMP) (EC 3.1.3.89), encoded by WP_053429058.1 or K6T23_RS18520.
- Reduced thioredoxin + UDP → DUDP + H2O + Oxidized thioredoxin in the cytosol. Ribonucleoside-diphosphate reductase (UDP) (EC 1.17.4.1), encoded by WP_053426607.1 or WP_082346864.1 or (K6T23_RS08770 and WP_053427505.1).
- ATP + Reduced thioredoxin → DATP + H2O + Oxidized thioredoxin in the cytosol. Ribonucleoside triphosphate reductase  ATP (EC 1.17.4.2), encoded by K6T23_RS17480.
- GTP + Reduced thioredoxin → DGTP + H2O + Oxidized thioredoxin in the cytosol. Ribonucleoside triphosphate reductase  GTP (EC 1.17.4.2), encoded by K6T23_RS17480.

Genes: WP_053429058.1, WP_053428038.1, WP_053428794.1, WP_053428906.1, WP_053429860.1, WP_048007626.1, WP_053427854.1, K6T23_RS15165, purR, WP_053428737.1, WP_053426531.1, WP_053427869.1, udk, WP_053429175.1, WP_053426722.1, WP_053426754.1, gmk, K6T23_RS20610, WP_053426323.1, WP_053427931.1, WP_053428210.1, WP_053428304.1, WP_053429012.1, WP_053429138.1, WP_053429844.1, WP_082346652.1, WP_082347044.1, WP_053430010.1, WP_048004837.1, WP_053426680.1, WP_053426802.1, WP_082346973.1, hpt, WP_053428798.1, ndk, WP_082346657.1, WP_053426667.1, WP_053426951.1, K6T23_RS18520, WP_082346869.1, WP_053426296.1, rsgA, WP_053426843.1, WP_053428945.1, WP_053430015.1, WP_053426401.1, K6T23_RS18385, WP_053428921.1, WP_082346802.1, WP_053426679.1, deoD, WP_053426607.1, WP_082346864.1, K6T23_RS08770, WP_053427505.1, K6T23_RS17480, WP_053426803.1, WP_053427273.1, upp, WP_079516717.1, WP_053426981.1